Vitamin B6 metabolism - Formicincola oecophyllae
KEGG pathway swf00750
Organism: Formicincola oecophyllae (Prokaryotes > Bacteria > Alphaproteobacteria > Formicincola)
The steps and any description are KEGG's general ones. This genome's genes are matched to them by orthology.
Class: Metabolism > Metabolism of cofactors and vitamins

Pyridoxal phosphate biosynthesis, erythrose-4P => pyridoxal-P (module M00124, partly present)
1. D-Erythrose 4-phosphate <=> 4-Phospho-D-erythronate. Reaction R01825. No gene is listed for this step.
2. 4-Phospho-D-erythronate <=> 2-Oxo-3-hydroxy-4-phosphobutanoate. Reaction R04210. No gene is listed for this step.
3. 2-Oxo-3-hydroxy-4-phosphobutanoate <=> O-Phospho-4-hydroxy-L-threonine. O-Phospho-4-hydroxy-L-threonine + 2-Oxoglutarate <=> 2-Oxo-3-hydroxy-4-phosphobutanoate + L-Glutamate (R05085, EC 2.6.1.52). Catalysed by phosphoserine aminotransferase: E3E12_04800.
4. O-Phospho-4-hydroxy-L-threonine => 2-Amino-3-oxo-4-phosphonooxybutyrate. O-Phospho-4-hydroxy-L-threonine + NAD+ <=> 2-Amino-3-oxo-4-phosphonooxybutyrate + NADH + H+ (R05681, EC 1.1.1.262). Catalysed by 4-hydroxythreonine-4-phosphate dehydrogenase: pdxA (E3E12_08310).
5. 2-Amino-3-oxo-4-phosphonooxybutyrate => 3-Amino-2-oxopropyl phosphate. 2-Amino-3-oxo-4-phosphonooxybutyrate <=> 3-Amino-2-oxopropyl phosphate + CO2 (R07406, EC 1.1.1.262). Catalysed by 4-hydroxythreonine-4-phosphate dehydrogenase: pdxA.
6. 3-Amino-2-oxopropyl phosphate => Pyridoxine phosphate. 3-Amino-2-oxopropyl phosphate + 1-Deoxy-D-xylulose 5-phosphate <=> Pyridoxine phosphate + Orthophosphate + 2 H2O (R05838, EC 2.6.99.2). Catalysed by pyridoxine 5-phosphate synthase: E3E12_08305.
7. Pyridoxine phosphate => Pyridoxal phosphate. Pyridoxine phosphate + Oxygen <=> Hydrogen peroxide + Pyridoxal phosphate (R00278, EC 1.4.3.5). Catalysed by pyridoxamine 5'-phosphate oxidase: pdxH (E3E12_00355).

Further reactions
- O-Phospho-4-hydroxy-L-threonine => 4-Hydroxy-L-threonine. O-Phospho-4-hydroxy-L-threonine + H2O <=> 4-Hydroxy-L-threonine + Orthophosphate (R05086, EC 4.2.3.1). Catalysed by threonine synthase: E3E12_06665.
- Pyridoxine <=> Pyridoxal. Pyridoxine + NADP+ <=> Pyridoxal + NADPH + H+ (R01708, EC 1.1.1.65). Catalysed by pyridoxine 4-dehydrogenase: E3E12_02030.
- Pyridoxine <=> Pyridoxal. Pyridoxine + Oxygen <=> Pyridoxal + Hydrogen peroxide (R01711, EC 1.4.3.5). Catalysed by pyridoxamine 5'-phosphate oxidase: pdxH.
- Pyridoxamine phosphate => Pyridoxal phosphate. Pyridoxamine phosphate + H2O + Oxygen <=> Pyridoxal phosphate + Ammonia + Hydrogen peroxide (R00277, EC 1.4.3.5). Catalysed by pyridoxamine 5'-phosphate oxidase: pdxH.
- Pyridoxamine <=> Pyridoxal. Pyridoxamine + H2O + Oxygen <=> Pyridoxal + Ammonia + Hydrogen peroxide (R01710, EC 1.4.3.5). Catalysed by pyridoxamine 5'-phosphate oxidase: pdxH.

Compounds on the reference map, across all species
Pyridoxal phosphate; L-Glutamine; D-Ribose 5-phosphate; D-Glyceraldehyde 3-phosphate; Succinate semialdehyde; Pyridoxal; Glycolaldehyde; D-Erythrose 4-phosphate; Pyridoxine; Pyridoxamine; Pyridoxine phosphate; Pyridoxamine phosphate; 4-Pyridoxate; 4-Pyridoxolactone; 2-(Acetamidomethylene)succinate; 3-Hydroxy-2-methylpyridine-5-carboxylate; 4-Phospho-D-erythronate; 2-(Hydroxymethyl)-4-oxobutanoate; 3-Hydroxy-2-methylpyridine-4,5-dicarboxylate; 2-(Hydroxymethyl)-3-(acetamidomethylene)succinate; 3-Hydroxy-4-hydroxymethyl-2-methylpyridine-5-carboxylate; 2-Methyl-3-hydroxy-5-formylpyridine-4-carboxylate; Isopyridoxal; 5-Pyridoxolactone; 2-Oxo-3-hydroxy-4-phosphobutanoate; O-Phospho-4-hydroxy-L-threonine; 4-Hydroxy-L-threonine; 2-Amino-3-oxo-4-phosphonooxybutyrate; 3-Amino-2-oxopropyl phosphate

Related pathways
- Glycolysis / Gluconeogenesis; Pentose phosphate pathway; Glyoxylate and dicarboxylate metabolism; Butanoate metabolism; Thiamine metabolism
